AGORA2 Bifidobacterium longum BXY01: Alanine and aspartate metabolism
Organism: Bifidobacterium longum BXY01
7 reactions and 8 genes.

1. Alanine Racemase (ALAR), EC 5.1.1.1
   L-alanine <-> D-alanine  (cytosol)
   Genes: Bifidobacterium_longum_BXY01__.RAST.CDS.581

2. D-alanine--D-alanine ligase (EC 6.3.2.4) (ALAALA)
   2 D-alanine + ATP -> ADP + D-Alanyl-D-alanine + H+ + phosphate  (cytosol)

3. Argininosuccinate Synthase (ARGSS), EC 6.3.4.5
   L-aspartate + ATP + L-citrulline -> AMP + N(omega)-(L-Arginino)succinate + H+ + Diphosphate  (cytosol)
   Genes: Bifidobacterium_longum_BXY01__.RAST.CDS.690

4. Argininosuccinate Lyase (ARGSL), EC 4.3.2.1
   N(omega)-(L-Arginino)succinate <-> L-arginine + Fumarate  (cytosol)
   Genes: Bifidobacterium_longum_BXY01__.RAST.CDS.691

5. Asparagine Synthase (Glutamine-Hydrolysing) (ASNS1), EC 6.3.5.4
   L-aspartate + ATP + L-glutamine + H2O -> AMP + L-asparagine + L-glutamate + H+ + Diphosphate  (cytosol)

6. Aspartate Transaminase (ASPTA), EC 2.6.1.1
   2-Oxoglutarate + L-aspartate <-> L-glutamate + Oxaloacetate  (cytosol)
   Genes: Bifidobacterium_longum_BXY01__.RAST.CDS.1015 or Bifidobacterium_longum_BXY01__.RAST.CDS.1908 or Bifidobacterium_longum_BXY01__.RAST.CDS.13 or Bifidobacterium_longum_BXY01__.RAST.CDS.586

7. L-aspartase (ASPT), EC 4.3.1.1
   L-aspartate -> Fumarate + Ammonium  (cytosol)
   Genes: Bifidobacterium_longum_BXY01__.RAST.CDS.321